Ignavigranum ruoffiae CPL 242382-20
===================================

Carbohydrate-active enzymes of this genome, by CAZy family (locus or protein name [GenBank protein]).
Taxonomy ID: 89093
Lineage: cellular organisms; Bacteria; Bacillati; Bacillota; Bacilli; Lactobacillales; Aerococcaceae; Ignavigranum
Glycoside Hydrolases (GH) in 13 proteins; GlycosylTransferases (GT) in 22 proteins; Carbohydrate Esterases (CE) in 2 proteins; Carbohydrate-Binding Modules (CBM) in 8 proteins

GH1 (4): M0R79_05665 [UPQ85147.1]; M0R79_01570 [UPQ86092.1]; M0R79_01535 [UPQ86085.1]; M0R79_05675 [UPQ85149.1]
GH4 (2): M0R79_01520 [UPQ86082.1]; M0R79_06340 [UPQ85272.1]
GH13 (1): M0R79_03155 (TreC) [UPQ86385.1]
GH32 (1): M0R79_01300 [UPQ86041.1]
GH73 (1): M0R79_05845 [UPQ85181.1]
GH73+CBM50 (1): M0R79_03465 [UPQ86443.1]
GH73+CBM50+CBM50+CBM50+CBM50 (1): M0R79_08775 [UPQ85729.1]
GH170 (2): M0R79_01040 [UPQ85990.1]; M0R79_01565 [UPQ86091.1]
GT2 (5): M0R79_04585 [UPQ86658.1]; M0R79_04555 [UPQ86654.1]; M0R79_06230 [UPQ85251.1]; M0R79_00510 [UPQ85891.1]; M0R79_01625 [UPQ86103.1]
GT4 (9): M0R79_06145 [UPQ85234.1]; M0R79_04545 [UPQ86652.1]; M0R79_04550 [UPQ86653.1]; M0R79_06175 [UPQ85240.1]; M0R79_00230 [UPQ85838.1]; M0R79_06755 (GtfA) [UPQ85350.1]; M0R79_00900 [UPQ85962.1]; M0R79_04560 [UPQ86655.1]; M0R79_06210 [UPQ85247.1]
GT8 (2): M0R79_05255 [UPQ85086.1]; M0R79_06760 (GtfB) [UPQ85351.1]
GT28 (1): M0R79_06555 (MurG) [UPQ85312.1]
GT51 (3): M0R79_08000 [UPQ85586.1]; M0R79_06275 [UPQ85260.1]; M0R79_08605 [UPQ85697.1]
GT119 (2): M0R79_06990 [UPQ85393.1]; M0R79_08995 [UPQ85749.1]
CE4 (1): M0R79_06975 [UPQ85390.2]
CE9 (1): M0R79_01240 (NagA) [UPQ86029.1]
CBM50 (3): M0R79_01735 [UPQ86123.1]; M0R79_03625 [UPQ86475.1]; M0R79_08060 [UPQ85597.1]
CBM50+CBM50+CBM50+CBM50+CBM50+CBM50 (2): M0R79_04970 [UPQ85034.1]; M0R79_04470 [UPQ86638.1]
CBM50+CBM50+CBM50+CBM50+CBM50+CBM50+CBM50 (1): M0R79_04195 [UPQ86587.1]